XMP biosynthesis via de novo pathway in Virgibacillus necropolis

Class: Purine metabolism. Proteins placed by automatic annotation (unreviewed entries).

Sub-pathway: XMP from IMP
Step 1 of 1: IMP dehydrogenase (EC 1.1.1.205). Genes: guaB (CFK40_01585, A0A221M809)
  IMP + NAD(+) + H2O = XMP + NADH + H(+) [RHEA:11708]
